One subsystem of AGORA2 Brachyspira aalborgi PC5538III lc, a genome-scale metabolic model of Brachyspira aalborgi PC5538III lc, version 2.01: 5 reactions and 11 genes.

- H2O + Lactose -> D-Galactose + D-glucose in the cytosol. b-galactosidase (EC 3.2.1.23), encoded by Brachyspira_aalborgi_PC5538III_lc__.RAST.CDS.1282. MetaNetX MNXR93705.
- ATP + D-Galactose -> ADP + D-galactopyranose 1-phosphate + H+ in the cytosol. Galactokinase (EC 2.7.1.6), encoded by Brachyspira_aalborgi_PC5538III_lc__.RAST.CDS.364 or Brachyspira_aalborgi_PC5538III_lc__.RAST.CDS.481. MetaNetX MNXR32659.
- D-galactopyranose 1-phosphate + H+ + UTP <-> Diphosphate + UDP-D-galactose(2-) in the cytosol. Galactose-1-Phosphate Uridylyltransferase (EC 2.7.7.10, 2.7.7.64), encoded by Brachyspira_aalborgi_PC5538III_lc__.RAST.CDS.145 or Brachyspira_aalborgi_PC5538III_lc__.RAST.CDS.1678. Rhea 14212; KEGG R00502; MetaNetX MNXR100014.
- UDPglucose <-> UDP-D-galactose(2-) in the cytosol. UDPglucose 4-Epimerase (EC 5.1.3.2), encoded by Brachyspira_aalborgi_PC5538III_lc__.RAST.CDS.1582 or Brachyspira_aalborgi_PC5538III_lc__.RAST.CDS.1295 or Brachyspira_aalborgi_PC5538III_lc__.RAST.CDS.37 or Brachyspira_aalborgi_PC5538III_lc__.RAST.CDS.121 or Brachyspira_aalborgi_PC5538III_lc__.RAST.CDS.1538 or Brachyspira_aalborgi_PC5538III_lc__.RAST.CDS.394. KEGG R00291; MetaNetX MNXR105057.
- D-galactopyranose 1-phosphate + UDPglucose <-> D-Glucose 1-phosphate + UDP-D-galactose(2-) in the cytosol. UDPglucose-Hexose-1-Phosphate Uridylyltransferase (EC 2.7.7.12), no gene assigned. KEGG R00955; MetaNetX MNXR105090.

Genes: Brachyspira_aalborgi_PC5538III_lc__.RAST.CDS.364, Brachyspira_aalborgi_PC5538III_lc__.RAST.CDS.481, Brachyspira_aalborgi_PC5538III_lc__.RAST.CDS.145, Brachyspira_aalborgi_PC5538III_lc__.RAST.CDS.1678, Brachyspira_aalborgi_PC5538III_lc__.RAST.CDS.1282, Brachyspira_aalborgi_PC5538III_lc__.RAST.CDS.1582, Brachyspira_aalborgi_PC5538III_lc__.RAST.CDS.1295, Brachyspira_aalborgi_PC5538III_lc__.RAST.CDS.37, Brachyspira_aalborgi_PC5538III_lc__.RAST.CDS.121, Brachyspira_aalborgi_PC5538III_lc__.RAST.CDS.1538, Brachyspira_aalborgi_PC5538III_lc__.RAST.CDS.394

Subsystem: Galactose metabolism